Alpha-ribazole biosynthesis in Christensenella minuta

Class: Nucleoside biosynthesis. Proteins placed by automatic annotation (unreviewed entries).

Sub-pathway: alpha-ribazole from 5,6-dimethylbenzimidazole
Step 1 of 2: nicotinate-nucleotide--dimethylbenzimidazole phosphoribosyltransferase (EC 2.4.2.21). Genes: cobT (HMPREF3293_02712, A0A136Q1R2)
  5,6-dimethylbenzimidazole + nicotinate beta-D-ribonucleotide = alpha-ribazole 5'-phosphate + nicotinate + H(+) [RHEA:11196]
